Organism: Thermosinus carboxydivorans Nor1. Proteins placed by automatic annotation (unreviewed entries).

Other members. Genes: lspA (TcarDRAFT_2096, A1HMZ3)

Pathway: lipoprotein biosynthesis (signal peptide cleavage) (protein modification) in Thermosinus carboxydivorans Nor1.
